Tetrapyrrole biosynthesis I

Organism: Ficus carica
Source: Plant Reactome R-FCR-4827054; GO: tetrapyrrole biosynthetic process (GO:0033014)

Inferred computationally, by protein orthology, from the curated rice pathway; names of forms and residue numbers follow that pathway's proteins.

Parent pathway: Cofactor biosyntheses

Steps in order:

Step 1: glutamate-1-semialdehyde 2,1-aminomutase
Inputs: glutamate-1-semialdehyde
Outputs: 5-amino-levulinate
Location: plastid stroma
Catalysed by: FCD_00014538, glutamate-1-semialdehyde 2,1-aminomutase activity (EC 5.4.3.8)
Where:
  glutamate-1-semialdehyde = (S)-4-amino-5-oxopentanoic acid
  5-amino-levulinate = 5-ammoniolevulinate
Followed by: step 2

Step 2: porphobilinogen synthase
Inputs: 2 5-amino-levulinate
Outputs: PBG + 2 H2O
Location: plastid stroma
Catalysed by: FCD_00010326, porphobilinogen synthase activity (EC 4.2.1.24)
Where:
  PBG = porphobilinogen(1-)
Followed by: step 3

Step 3: hydroxymethylbilane synthase
Inputs: 4 PBG + H2O
Outputs: 4 NH3 + HMBL
Location: plastid stroma
Catalysed by: FCD_00024600, hydroxymethylbilane synthase activity (EC 2.5.1.61)
Where:
  HMBL = preuroporphyrinogen(8-)
Followed by: step 4

Step 4: uroporphyrinogen-III synthase
Inputs: HMBL
Outputs: H2O + uroporphyrinogen-III
Location: plastid stroma
Catalysed by: FCD_00019767, uroporphyrinogen-III synthase activity (EC 4.2.1.75)

Genes (4): FCD_00010326, FCD_00014538, FCD_00019767, FCD_00024600